Organism: Bifidobacterium choerinum. Proteins placed by automatic annotation (unreviewed entries).

Other members. Genes: lspA (BCHO_0373, A0A087AHN9)

Pathway: lipoprotein biosynthesis (signal peptide cleavage) (protein modification) in Bifidobacterium choerinum.
